Pathway: Folate biosynthesis - Amycolatopsis mediterranei S699
KEGG pathway amn00790
Organism: Amycolatopsis mediterranei S699 (Prokaryotes > Bacteria > Actinomycetota > Amycolatopsis)
Projected from a reference pathway through KEGG orthologs, so not all of it need apply to this organism.
Class: Metabolism > Metabolism of cofactors and vitamins

[Tetrahydrofolate biosynthesis, GTP => THF (module M00126, complete in this genome)]
1. GTP => Formamidopyrimidine nucleoside triphosphate. GTP + H2O <=> Formamidopyrimidine nucleoside triphosphate (R00428, EC 3.5.4.16). Catalysed by GTP cyclohydrolase IA: RAM_22325, RAM_44880.
2. Formamidopyrimidine nucleoside triphosphate => 2,5-Diaminopyrimidine nucleoside triphosphate. Formamidopyrimidine nucleoside triphosphate + H2O <=> 2,5-Diaminopyrimidine nucleoside triphosphate + Formate (R05046, EC 3.5.4.16). Catalysed by GTP cyclohydrolase IA: RAM_22325, RAM_44880.
3. 2,5-Diaminopyrimidine nucleoside triphosphate <=> 2,5-Diamino-6-(5'-triphosphoryl-3',4'-trihydroxy-2'-oxopentyl)-amino-4-oxopyrimidine (R05048, EC 3.5.4.16). Catalysed by GTP cyclohydrolase IA: RAM_22325, RAM_44880.
4. 2,5-Diamino-6-(5'-triphosphoryl-3',4'-trihydroxy-2'-oxopentyl)-amino-4-oxopyrimidine => 7,8-Dihydroneopterin 3'-triphosphate. 7,8-Dihydroneopterin 3'-triphosphate + H2O <=> 2,5-Diamino-6-(5'-triphosphoryl-3',4'-trihydroxy-2'-oxopentyl)-amino-4-oxopyrimidine (R04639, EC 3.5.4.16). Catalysed by GTP cyclohydrolase IA: RAM_22325, RAM_44880.
5. 7,8-Dihydroneopterin 3'-triphosphate => Dihydroneopterin phosphate. Reaction R04638. No gene is listed for this step.
6. Dihydroneopterin phosphate => 7,8-Dihydroneopterin. Reaction R04621. No gene is listed for this step.
- Alternative to steps 5-6: 7,8-Dihydroneopterin 3'-triphosphate => 7,8-Dihydroneopterin. 7,8-Dihydroneopterin 3'-triphosphate + 3 H2O <=> 7,8-Dihydroneopterin + 3 Orthophosphate (R04620, EC 3.1.3.1). Catalysed by alkaline phosphatase: RAM_14070; alkaline phosphatase D: RAM_07765, RAM_34445.
7. 7,8-Dihydroneopterin => 6-(Hydroxymethyl)-7,8-dihydropterin. 7,8-Dihydroneopterin <=> Glycolaldehyde + 6-(Hydroxymethyl)-7,8-dihydropterin (R03504, EC 4.1.2.25). Catalysed by 7,8-dihydroneopterin aldolase/epimerase/oxygenase: RAM_44870.
8. 6-(Hydroxymethyl)-7,8-dihydropterin => 6-Hydroxymethyl-7,8-dihydropterin diphosphate. ATP + 6-(Hydroxymethyl)-7,8-dihydropterin <=> AMP + 6-Hydroxymethyl-7,8-dihydropterin diphosphate (R03503, EC 2.7.6.3). Catalysed by 2-amino-4-hydroxy-6-hydroxymethyldihydropteridine diphosphokinase: RAM_44865.
9. From the product of step 7: 6-(Hydroxymethyl)-7,8-dihydropterin => Dihydropteroate. 6-(Hydroxymethyl)-7,8-dihydropterin + 4-Aminobenzoate <=> Dihydropteroate + H2O (R03066, EC 2.5.1.15). Catalysed by dihydropteroate synthase: RAM_06870, RAM_19760, RAM_39235, RAM_44875.
10. From the product of step 8: 6-Hydroxymethyl-7,8-dihydropterin diphosphate => Dihydropteroate. 6-Hydroxymethyl-7,8-dihydropterin diphosphate + 4-Aminobenzoate <=> Diphosphate + Dihydropteroate (R03067, EC 2.5.1.15). Catalysed by dihydropteroate synthase: RAM_06870, RAM_19760, RAM_39235, RAM_44875.
11. Dihydropteroate => Dihydrofolate. ATP + Dihydropteroate + L-Glutamate <=> ADP + Orthophosphate + Dihydrofolate (R02237, EC 6.3.2.12, 6.3.2.17). Catalysed by dihydrofolate synthase / folylpolyglutamate synthase: RAM_34460.
12. Dihydrofolate <=> Tetrahydrofolate. Tetrahydrofolate + NAD+ <=> Dihydrofolate + NADH + H+ (R00936, EC 1.5.1.3). Catalysed by dihydrofolate reductase: RAM_20935. Alternatively: Tetrahydrofolate + NADP+ <=> Dihydrofolate + NADPH + H+ (R00939, EC 1.5.1.3). Catalysed by dihydrofolate reductase: RAM_20935.

[Further reactions]
- GTP => 2,5-Diamino-6-(5-phospho-D-ribosylamino)pyrimidin-4(3H)-one. GTP + 4 H2O <=> Formate + 2,5-Diamino-6-(5-phospho-D-ribosylamino)pyrimidin-4(3H)-one + 2 Orthophosphate (R00425, EC 3.5.4.25). Catalysed by GTP cyclohydrolase II: ribA (RAM_16985), ribA (RAM_26775), RAM_42865, RAM_46635; 3,4-dihydroxy 2-butanone 4-phosphate synthase / GTP cyclohydrolase II: RAM_14095.
- GTP => (8S)-3',8-Cyclo-7,8-dihydroguanosine 5'-triphosphate. GTP + S-Adenosyl-L-methionine + Reduced acceptor <=> (8S)-3',8-Cyclo-7,8-dihydroguanosine 5'-triphosphate + 5'-Deoxyadenosine + L-Methionine + Acceptor (R09394, EC 4.1.99.22). Catalysed by GTP 3',8-cyclase: RAM_43710.
- (8S)-3',8-Cyclo-7,8-dihydroguanosine 5'-triphosphate => Precursor Z. (8S)-3',8-Cyclo-7,8-dihydroguanosine 5'-triphosphate + H2O <=> Precursor Z + Diphosphate (R11372, EC 4.6.1.17). Catalysed by cyclic pyranopterin monophosphate synthase: RAM_43740.
- 7,8-Dihydroneopterin => 7,8-Dihydroxanthopterin. 7,8-Dihydroneopterin + Oxygen <=> 7,8-Dihydroxanthopterin + Formate + Glycolaldehyde (R11037, EC 1.13.11.81). Catalysed by 7,8-dihydroneopterin aldolase/epimerase/oxygenase: RAM_44870.
- 7,8-Dihydroneopterin <=> 7,8-Dihydromonapterin (R11073, EC 5.1.99.8). Catalysed by 7,8-dihydroneopterin aldolase/epimerase/oxygenase: RAM_44870.
- Dihydrofolate <=> Folate. Dihydrofolate + NAD+ <=> Folate + NADH + H+ (R02235, EC 1.5.1.3). Catalysed by dihydrofolate reductase: RAM_20935.
- Folate => Tetrahydrofolate. Tetrahydrofolate + 2 NAD+ <=> Folate + 2 NADH + 2 H+ (R00937, EC 1.5.1.3). Catalysed by dihydrofolate reductase: RAM_20935.
- Tetrahydrofolate <=> THF-L-glutamate. ATP + Tetrahydrofolate + L-Glutamate <=> ADP + Orthophosphate + THF-L-glutamate (R00942, EC 6.3.2.17). Catalysed by dihydrofolate synthase / folylpolyglutamate synthase: RAM_34460.
- Folate => Tetrahydrofolate. Tetrahydrofolate + 2 NADP+ <=> Folate + 2 NADPH + 2 H+ (R00940, EC 1.5.1.3). Catalysed by dihydrofolate reductase: RAM_20935.
- Dihydrofolate <=> Folate. Dihydrofolate + NADP+ <=> Folate + NADPH + H+ (R02236, EC 1.5.1.3). Catalysed by dihydrofolate reductase: RAM_20935.
- 4a-Hydroxytetrahydrobiopterin => Dihydrobiopterin. 4a-Hydroxytetrahydrobiopterin <=> Dihydrobiopterin + H2O (R04734, EC 4.2.1.96). Catalysed by 4a-hydroxytetrahydrobiopterin dehydratase: RAM_41320.
- 7,8-Dihydrobiopterin => Tetrahydrobiopterin. Tetrahydrobiopterin + NADP+ <=> 7,8-Dihydrobiopterin + NADPH + H+ (R11765, EC 1.5.1.3). Catalysed by dihydrofolate reductase: RAM_20935.
- Chorismate => 4-Amino-4-deoxychorismate. Chorismate + L-Glutamine <=> 4-Amino-4-deoxychorismate + L-Glutamate (R01716, EC 2.6.1.85). Catalysed by para-aminobenzoate synthetase component II: RAM_00235; para-aminobenzoate synthetase component I: RAM_42400.
- 4-Amino-4-deoxychorismate => 4-Aminobenzoate. 4-Amino-4-deoxychorismate <=> 4-Aminobenzoate + Pyruvate (R05553, EC 4.1.3.38). Catalysed by 4-amino-4-deoxychorismate lyase: RAM_46260.
- THF-polyglutamate <=> THF-polyglutamate. ATP + THF-polyglutamate(n) + L-Glutamate <=> ADP + Orthophosphate + THF-polyglutamate(n+1) (R04241, EC 6.3.2.17). Catalysed by dihydrofolate synthase / folylpolyglutamate synthase: RAM_34460.

[Other genes on the map]
- [EC:3.1.3.1]

[Compounds on the reference map, across all species]
GTP; Tetrahydrofolate; 5-Phospho-alpha-D-ribose 1-diphosphate; 4-Hydroxybenzoate; Chorismate; Glycolaldehyde; Dihydrobiopterin; Tetrahydrobiopterin; Dihydrofolate; Folate; 4-Aminobenzoate; Sepiapterin; Dihydropteroate; 5,6,7,8-Tetrahydromethanopterin; 6-(Hydroxymethyl)-7,8-dihydropterin; 2,5-Diamino-6-(5-phospho-D-ribosylamino)pyrimidin-4(3H)-one; Pyrimidodiazepine; 7,8-Dihydrobiopterin; THF-polyglutamate; 6-Pyruvoyltetrahydropterin; 6-Lactoyl-5,6,7,8-tetrahydropterin; 6-Hydroxymethyl-7,8-dihydropterin diphosphate; 7,8-Dihydroneopterin; 7,8-Dihydroneopterin 3'-triphosphate; Formamidopyrimidine nucleoside triphosphate; 2,5-Diaminopyrimidine nucleoside triphosphate; Molybdopterin; Dihydroneopterin phosphate; Neopterin; 7,8-Dihydromethanopterin; 2,5-Diamino-6-(5'-triphosphoryl-3',4'-trihydroxy-2'-oxopentyl)-amino-4-oxopyrimidine; Biopterin; THF-L-glutamate; 4-Amino-4-deoxychorismate; 4a-Hydroxytetrahydrobiopterin; 7-Cyano-7-carbaguanine; 7-Aminomethyl-7-carbaguanine; Molybdoenzyme molybdenum cofactor; Precursor Z; Tetrahydrosarcinapterin; Adenylated molybdopterin; Guanylyl molybdenum cofactor; 6-Carboxy-5,6,7,8-tetrahydropterin; 7-Carboxy-7-carbaguanine; L-threo-Tetrahydrobiopterin; 4-(beta-D-Ribofuranosyl)aniline 5'-phosphate; N-[(7,8-Dihydropterin-6-yl)methyl]-4-(beta-D-ribofuranosyl)aniline 5'-phosphate; 7,8-Dihydroneopterin 2'-phosphate; 7,8-Dihydroneopterin 2',3'-cyclic phosphate; 5,6,7,8-Tetrahydromonapterin; 7,8-Dihydromonapterin; 7,8-Dihydroxanthopterin; 7,8-Dihydromonapterin 3'-triphosphate; 4-(beta-D-Ribofuranosyl)phenol 5'-phosphate; (8S)-3',8-Cyclo-7,8-dihydroguanosine 5'-triphosphate; Cytidylyl molybdenum cofactor; Thio-molybdenum cofactor; 6-(1'-Hydroxy-2'-oxopropyl)-tetrahydropterin

[Modules complete in this genome]
- Tetrahydrofolate biosynthesis, GTP => THF (M00126)

[Related pathways]
- Purine metabolism; Benzoate degradation; Phenylalanine, tyrosine and tryptophan biosynthesis; One carbon pool by folate; Methane metabolism
